A KEGG organism pathway
Organism: Oncorhynchus masou masou (cherry salmon) (Eukaryotes > Animals > Fishes > other Teleostei) (part 2 of 2)
Genes are placed on KEGG's reference pathway by orthology. The organism may not use every step.

Genes
- 135536209: mitogen-activated protein kinase 14A-like [K04441; EC 2.7.11.24]
- 135536565: mitogen-activated protein kinase 14A-like [K04441; EC 2.7.11.24]
- 135540373: mitogen-activated protein kinase 14A-like [K04441; EC 2.7.11.24]
- 135542316: mitogen-activated protein kinase 14A-like [K04441; EC 2.7.11.24]
- 135504732: inhibitor of nuclear factor kappa-B kinase subunit alpha-like isoform X1 [K04467; EC 2.7.11.10]
- 135504995: inhibitor of nuclear factor kappa-B kinase subunit alpha-like [K04467; EC 2.7.11.10]
- 135524022: inhibitor of nuclear factor kappa-B kinase subunit alpha-like [K04467; EC 2.7.11.10]
- tcf7l2 (135505062): transcription factor 7-like 2 [K04491]
- 135523901: transcription factor 7-like 2 [K04491]
- lef1 (135507062): lymphoid enhancer-binding factor 1 [K04492]
- 135512007: LOW QUALITY PROTEIN: histone acetyltransferase p300-like [K04498; EC 2.3.1.48]
- 135523712: LOW QUALITY PROTEIN: histone acetyltransferase p300-like [K04498; EC 2.3.1.48]
- 135530118: LOW QUALITY PROTEIN: histone lysine acetyltransferase CREBBP-like [K04498; EC 2.3.1.48]
- 135530311: LOW QUALITY PROTEIN: CREB-binding protein-like [K04498; EC 2.3.1.48]
- crebbpa (135535148): CREB-binding protein [K04498; EC 2.3.1.48]
- 135554195: histone acetyltransferase p300-like isoform X1 [K04498; EC 2.3.1.48]
- 135555566: histone acetyltransferase p300-like isoform X1 [K04498; EC 2.3.1.48]
- 135511764: vang-like protein 2 [K04510]
- 135516190: vang-like protein 2 [K04510]
- 135503708: prickle-like protein 2 [K04511]
- 135509007: prickle-like protein 1 [K04511]
- 135504011: Ras homolog gene family, member A [K04513]
- 135504355: Ras homolog gene family, member A [K04513]
- rhoab (135504569): rho-related GTP-binding protein RhoA-B [K04513]
- 135528079: Ras homolog gene family, member A [K04513]
- 135528124: Ras homolog gene family, member A [K04513]
- 135539687: Ras homolog gene family, member A [K04513]
- 135541547: Ras homolog gene family, member A [K04513]
- 135542263: Ras homolog gene family, member A [K04513]
- 135512282: rho-associated protein kinase 1-like isoform X1 [K04514; EC 2.7.11.39]
- 135558860: rho-associated protein kinase 1-like isoform X1 [K04514; EC 2.7.11.39]
- 135539413: presenilin 2 [K04522; EC 3.4.23.-]
- 135509576: LOW QUALITY PROTEIN: cadherin EGF LAG seven-pass G-type receptor 1-like [K04600]
- celsr1a (135514707): (RefSeq) LOW QUALITY PROTEIN: cadherin EGF LAG seven-pass G-type receptor 1 [K04600]
- 135516057: cadherin EGF LAG seven-pass G-type receptor 1-like isoform X1 [K04600]
- 135556632: cadherin EGF LAG seven-pass G-type receptor 1-like [K04600]
- celsr2 (135540021): (RefSeq) cadherin EGF LAG seven-pass G-type receptor 2 isoform X1 [K04601]
- 135541974: cadherin EGF LAG seven-pass G-type receptor 2-like isoform X1 [K04601]
- 135504578: LOW QUALITY PROTEIN: cadherin EGF LAG seven-pass G-type receptor 3-like [K04602]
- 135528068: LOW QUALITY PROTEIN: cadherin EGF LAG seven-pass G-type receptor 3-like [K04602]
- 135506121: NF-kappa-B inhibitor alpha [K04734]
- 135508034: NF-kappa-B inhibitor alpha [K04734]
- 135525697: NF-kappa-B inhibitor alpha [K04734]
- 135557457: NF-kappa-B inhibitor alpha [K04734]
- 135510693: transcription factor p65 [K04735]
- 135516396: transcription factor p65 [K04735]
- scn5lab (135517297): voltage-gated sodium channel type V alpha [K04838]
- 135522885: voltage-gated sodium channel type V alpha [K04838]
- 135546121: voltage-gated sodium channel type II beta [K04846]
- scn2b (135552599): voltage-gated sodium channel type II beta [K04846]
- 135546051: voltage-gated sodium channel type III beta [K04847]
- scn3b (135551478): voltage-gated sodium channel type III beta [K04847]
- erbb2 (135504771): (RefSeq) receptor tyrosine-protein kinase erbB-2 [K05083; EC 2.7.10.1]
- igf1ra (135509368): (RefSeq) insulin-like growth factor 1a receptor [K05087; EC 2.7.10.1]
- 135524404: insulin-like growth factor 1 receptor [K05087; EC 2.7.10.1]
- 135554301: insulin-like growth factor 1 receptor [K05087; EC 2.7.10.1]
- 135526234: platelet-derived growth factor receptor beta-like isoform X1 [K05089; EC 2.7.10.1]
- 135545741: platelet-derived growth factor receptor beta-like isoform X1 [K05089; EC 2.7.10.1]
- 135550247: platelet-derived growth factor receptor beta-like isoform X1 [K05089; EC 2.7.10.1]
- 135526801: vascular endothelial growth factor receptor 3-like isoform X1 [K05097; EC 2.7.10.1]
- 135532646: LOW QUALITY PROTEIN: vascular endothelial growth factor receptor 3-like [K05097; EC 2.7.10.1]
- 135545412: vascular endothelial growth factor receptor 3-like [K05097; EC 2.7.10.1]
- kdr (135556306): (RefSeq) vascular endothelial growth factor receptor 2 isoform X1 [K05098; EC 2.7.10.1]
- met (135509047): (RefSeq) hepatocyte growth factor receptor [K05099; EC 2.7.10.1]
- 135524119: hepatocyte growth factor receptor-like isoform X1 [K05099; EC 2.7.10.1]
- ryk (135513301): (RefSeq) tyrosine-protein kinase RYK isoform X1 [K05128; EC 2.7.10.1]
- 135525083: tyrosine-protein kinase RYK [K05128; EC 2.7.10.1]
- 135508089: gamma-aminobutyric acid receptor subunit alpha-2-like [K05175]
- 135525753: gamma-aminobutyric acid receptor subunit alpha-2-like [K05175]
- gabra3 (135544329): gamma-aminobutyric acid receptor subunit alpha-3 isoform X1 [K05175]
- 135545405: gamma-aminobutyric acid receptor subunit alpha-4-like [K05175]
- 135508088: gamma-aminobutyric acid receptor subunit beta-1-like [K05181]
- gabrb2a (135545499): gamma-aminobutyric acid receptor subunit beta-2a isoform X1 [K05181]
- 135504316: gamma-aminobutyric acid receptor subunit delta [K05184]
- gabrd (135528173): gamma-aminobutyric acid receptor subunit delta [K05184]
- 135545549: LOW QUALITY PROTEIN: gamma-aminobutyric acid receptor subunit pi-like [K05189]
- 135544332: gamma-aminobutyric acid receptor subunit theta [K05192]
- gabrb4 (135550442): gamma-aminobutyric acid receptor subunit theta [K05192]
- 135504470: B-cadherin-like [K05689]
- 135526418: catenin (cadherin-associated protein), delta 1 [K05690]
- 135530962: actin, cytoplasmic 1 [K05692]
- 135532792: actin, non-muscle 6.2-like [K05692]
- 135538760: actin, cytoplasmic 1-like isoform X1 [K05692]
- 135512521: vinculin-like isoform X1 [K05700]
- 135557576: afadin-like isoform X1 [K05702]
- ptk2aa (135549694): (RefSeq) protein tyrosine kinase 2aa isoform X1 [K05725; EC 2.7.10.2]
- 135551751: focal adhesion kinase 1-like isoform X1 [K05725; EC 2.7.10.2]
- 135517127: guanine nucleotide exchange factor VAV3-like isoform X1 [K05730]
- 135517920: guanine nucleotide exchange factor VAV2-like isoform X1 [K05730]
- 135548469: rho GTPase-activating protein 35-like [K05732]
- 135542547: abl interactor 2 [K05751]
- 135539941: probable protein BRICK1 [K05752]
- 135541901: probable protein BRICK1 [K05752]
- 135515753: actin-related protein 2/3 complex subunit 5-like [K05754]
- 135518288: actin-related protein 2/3 complex subunit 5-like protein [K05754]
- 135544738: actin-related protein 2/3 complex subunit 5-like protein [K05754]
- 135558562: actin-related protein 2/3 complex subunit 5-like [K05754]
- 135535357: actin-related protein 2/3 complex subunit 1B-like isoform X1 [K05757]
- 135535360: actin-related protein 2/3 complex subunit 1A isoform X1 [K05757]
- 135536094: actin-related protein 2/3 complex subunit 1A-A-like [K05757]
- 135542785: actin-related protein 2/3 complex subunit 2-B [K05758]
- 135505673: LOW QUALITY PROTEIN: protein-tyrosine kinase 2-beta-like [K05871; EC 2.7.10.2]
- 135508504: protein-tyrosine kinase 2-beta-like [K05871; EC 2.7.10.2]
- 135557983: protein-tyrosine kinase 2-beta-like isoform X1 [K05871; EC 2.7.10.2]
- 135507941: protein PALS1-like [K06091]
- 135510602: multiple PDZ domain protein-like isoform X1 [K06095]
- 135524816: angiomotin-like 2a [K06104]
- ncstn (135559010): nicastrin [K06171]
- zgc:114200 (135518372): gamma-secretase subunit APH-1 [K06172]
- aph1b (135532210): gamma-secretase subunit APH-1 [K06172]
- 135532212: gamma-secretase subunit APH-1 [K06172]
- ppp1cab (135504751): protein phosphatase 1, catalytic subunit, alpha isozyme b [K06269; EC 3.1.3.16]
- 135505787: serine/threonine-protein phosphatase PP1-beta catalytic subunit [K06269; EC 3.1.3.16]
- 135510692: serine/threonine-protein phosphatase PP1-beta catalytic subunit-like [K06269; EC 3.1.3.16]
- 135514215: serine/threonine-protein phosphatase PP1-gamma catalytic subunit A-like [K06269; EC 3.1.3.16]
- 135516395: serine/threonine-protein phosphatase PP1-beta catalytic subunit-like [K06269; EC 3.1.3.16]
- 135539925: serine/threonine-protein phosphatase PP1-gamma catalytic subunit A [K06269; EC 3.1.3.16]
- 135554428: serine/threonine-protein phosphatase alpha-2 isoform-like [K06269; EC 3.1.3.16]
- 135555338: serine/threonine-protein phosphatase alpha-2 isoform-like [K06269; EC 3.1.3.16]
- 135557860: serine/threonine-protein phosphatase PP1-beta catalytic subunit-like [K06269; EC 3.1.3.16]
- vaspb (135546527): vasodilator-stimulated phosphoprotein [K06274]
- 135548852: vasodilator-stimulated phosphoprotein [K06274]
- 135504985: cadherin-5-like [K06533]
- 135547583: cadherin-5-like [K06533]
- 135546184: 14-3-3 protein epsilon-like isoform X1 [K06630]
- 135548886: 14-3-3 protein epsilon-like isoform X1 [K06630]
- 135550867: 14-3-3 protein epsilon [K06630]
- 135552671: 14-3-3 protein epsilon-like isoform X1 [K06630]
- 135544528: MOB kinase activator 1B-like [K06685]
- si:ch1073-396h14.1 (135524589): (RefSeq) disintegrin and metalloproteinase domain-containing protein 10 [K06704; EC 3.4.24.81]
- 135549149: disintegrin and metalloproteinase domain-containing protein 10-like isoform X1 [K06704; EC 3.4.24.81]
- 135559046: disintegrin and metalloproteinase domain-containing protein 10-like isoform X1 [K06704; EC 3.4.24.81]
- 135513041: cadherin-2-like [K06736]
- cdh2 (135513086): (RefSeq) cadherin-2 [K06736]
- 135556239: cadherin-2-like [K06736]
- 135558784: cadherin-2-like [K06736]
- 135504639: cadherin-4-like [K06797]
- 135527997: cadherin-4-like [K06797]
- 135542116: cadherin-4-like isoform X1 [K06797]
- 135513804: cadherin-6-like [K06798]
- 135517527: cadherin-6-like [K06798]
- 135522619: cadherin-6-like [K06798]
- 135558721: cadherin-10-like [K06798]
- 135518350: cadherin-7-like [K06799]
- 135522527: cadherin-7-like isoform X1 [K06799]
- 135538703: cadherin-7-like [K06799]
- 135558351: cadherin-7-like [K06799]
- 135504965: cadherin-8-like isoform X1 [K06800]
- 135547547: cadherin-8-like isoform X1 [K06800]
- 135517529: cadherin-10-like [K06802]
- 135522620: cadherin-10-like [K06802]
- 135504977: cadherin-11-like [K06803]
- 135547563: cadherin-11-like [K06803]
- 135508042: cadherin-12-like isoform X1 [K06804]
- 135518574: cadherin-12-like isoform X1 [K06804]
- 135522621: cadherin-12-like isoform X1 [K06804]
- 135558180: cadherin-12-like [K06804]
- 135517530: cadherin-18-like [K06805]
- 135523160: cadherin-18-like [K06805]
- 135517526: cadherin-20-like [K06807]
- 135522616: cadherin-20-like [K06807]
- 135508828: cadherin-13-like [K06808]
- 135524456: cadherin-13-like [K06808]
- 135504485: cadherin-15-like [K06809]
- 135547688: cadherin-15-like [K06809]
- 135540335: cadherin-16-like [K06810]
- 135520783: cadherin-17-like [K06811]
- 135521716: cadherin-17-like [K06811]
- 135539561: cadherin-22-like isoform X1 [K06812]
- 135541381: cadherin-22-like isoform X1 [K06812]
- 135504722: cadherin-23-like isoform X1 [K06813]
- 135556335: cadherin-24-like [K06814]
- ikbkb (135513966): inhibitor of nuclear factor kappa-B kinase subunit beta isoform X1 [K07209; EC 2.7.11.10]
- 135503829: inhibitor of nuclear factor kappa-B kinase subunit gamma [K07210]
- 135527673: inhibitor of nuclear factor kappa-B kinase subunit gamma [K07210]
- 135513028: desmoglein-2-like protein [K07597]
- 135513088: desmoglein-2.1-like isoform X1 [K07597]
- 135558787: desmoglein-2-like protein [K07597]
- 135513033: desmocollin 2-like protein [K07601]
- 135513087: desmocollin 2-like protein [K07601]
- 135558785: desmocollin 2-like protein [K07601]
- 135503951: keratin, type I cytoskeletal 18-like [K07604]
- 135503952: keratin, type I cytoskeletal 18 [K07604]
- 135541426: keratin, type I cytoskeletal 18-like [K07604]
- 135555794: keratin, type I cytoskeletal 13-like [K07604]
- 135558297: vimentin A2-like [K07606]
- 135533961: desmin-like [K07610]
- 135547721: desmin-like [K07610]
- kras (135509201): GTPase KRas isoform X1 [K07827]
- 135524248: GTPase KRas [K07827]
- 135532818: GTPase KRas [K07827]
- 135532908: GTPase KRas [K07827]
- 135533006: GTPase KRas [K07827]
- 135550513: Ras-related protein R-Ras2 [K07830]
- 135556019: Ras-related protein R-Ras2 [K07830]
- 135556084: Ras-related protein R-Ras2 [K07830]
- 135557798: Ras-related protein R-Ras2 [K07830]
- 135519373: Ras-related protein M-Ras [K07831]
- 135542537: Ras-related protein M-Ras [K07831]
- 135543546: Ras-related protein M-Ras [K07831]
- mrasa (135547641): ras-related protein M-Ras [K07831]
- 135555372: ras-related C3 botulinum toxin substrate 2 [K07860]
- 135511952: ras-related C3 botulinum toxin substrate 3-like isoform X1 [K07861]
- 135506036: serine/threonine-protein kinase LATS1-like isoform X1 [K08791; EC 2.7.11.1]
- 135519170: serine/threonine-protein kinase LATS2-like [K08791; EC 2.7.11.1]
- 135547471: serine/threonine-protein kinase LATS2-like [K08791; EC 2.7.11.1]
- 135557528: serine/threonine-protein kinase LATS1-like isoform X1 [K08791; EC 2.7.11.1]
- 135526185: casein kinase I isoform X1 [K08957; EC 2.7.11.1]
- 135545690: casein kinase I isoform X1 [K08957; EC 2.7.11.1]
- 135509109: transcriptional enhancer factor TEF-1-like isoform X1 [K09448]
- 135555801: junction plakoglobin-like isoform X1 [K10056]
- 135523995: unconventional myosin-Id [K10356]
- 135546185: unconventional myosin-Ic-like isoform X1 [K10356]
- 135549093: unconventional myosin-Ie-like isoform X1 [K10356]
- 135552667: unconventional myosin-Ic-like isoform X1 [K10356]
- 135550860: myosin VIIa [K10359]
- myo7aa (135552833): myosin VIIa [K10359]
- 135540330: plakophilin-1-like [K10387]
- 135515748: plakophilin 2 [K12642]
- 135504837: protein phosphatase 1 regulatory subunit 1B-like [K15494]
- 135504689: 14-3-3 protein beta/alpha-2-like [K16197]
- 135506111: 14-3-3 protein zeta-like [K16197]
- 135508398: 14-3-3 protein zeta-like [K16197]
- 135521065: 14-3-3 protein beta/alpha-A-like [K16197]
- 135526050: 14-3-3 protein beta/alpha-1-like [K16197]
- 135527924: 14-3-3 protein beta/alpha-2 [K16197]
- 135539522: 14-3-3 protein beta/alpha-1-like [K16197]
- 135542340: 14-3-3 protein beta/alpha-1 [K16197]
- ywhaqa (135557446): (RefSeq) tyrosine 3-monooxygenase/tryptophan 5-monooxygenase activation protein, theta polypeptide a [K16197]
- ywhah (135517897): (RefSeq) 14-3-3 protein eta [K16198]
- 135529134: 14-3-3 protein gamma-1-like [K16198]
- 135544387: 14-3-3 protein eta-like [K16198]
- 135546436: 14-3-3 protein gamma-2-like [K16198]
- ywhag1 (135548750): (RefSeq) 14-3-3 protein gamma-1 [K16198]
- 135552912: 14-3-3 protein gamma-2 [K16198]
- 135545774: protocadherin alpha-C2-like isoform X1 [K16493]
- 135550466: protocadherin alpha-C2-like isoform X1 [K16493]
- 135526847: protocadherin beta-16-like [K16494]
- 135545358: protocadherin beta-16-like [K16494]
- 135545360: protocadherin beta-16-like [K16494]
- 135527229: protocadherin beta-15-like [K16495]
- 135529114: protocadherin beta-16-like [K16495]
- 135545372: protocadherin gamma-A10-like [K16495]
- 135548985: protocadherin beta-16-like [K16495]
- 135550463: protocadherin beta-15-like [K16495]
- 135550464: protocadherin gamma-A12-like [K16495]
- 135550465: protocadherin gamma-A11-like [K16495]
- 135526268: protocadherin gamma-C5-like isoform X1 [K16497]
- 135526837: LOW QUALITY PROTEIN: uncharacterized protein LOC135526837 [K16497]
- 135526838: protocadherin gamma-C5-like [K16497]
- 135526839: protocadherin gamma-C5-like [K16497]
- 135545350: protocadherin gamma-C5-like [K16497]
- 135545351: protocadherin gamma-C5-like [K16497]
- 135548928: protocadherin gamma-C5-like [K16497]
- 135548981: protocadherin gamma-C5-like [K16497]
- 135548982: protocadherin gamma-C5-like [K16497]
- 135548983: protocadherin gamma-C5-like [K16497]
- 135548984: protocadherin gamma-C5-like [K16497]
- 135550461: protocadherin gamma-C5-like isoform X1 [K16497]
- 135507197: protocadherin-7-like [K16498]
- 135510760: protocadherin-7-like isoform X1 [K16498]
- 135516448: protocadherin-7-like [K16498]
- 135526583: protocadherin-1-like isoform X1 [K16498]
- 135526711: protocadherin-20-like [K16498]
- 135526775: protocadherin-11 X-linked-like isoform X1 [K16498]
- 135530622: protocadherin-9 [K16498]
- 135535888: LOW QUALITY PROTEIN: protocadherin-20-like [K16498]
- 135543121: protocadherin-20-like [K16498]
- 135545450: protocadherin-11 X-linked-like [K16498]
- 135548370: protocadherin-1-like isoform X1 [K16498]
- 135550473: protocadherin-1-like [K16498]
- 135518947: protocadherin-17-like isoform X1 [K16499]
- 135526388: protocadherin-18-like isoform X1 [K16499]
- 135526475: protocadherin-12-like [K16499]
- 135532153: protocadherin-17-like [K16499]
- 135537036: LOW QUALITY PROTEIN: protocadherin-18-like [K16499]
- 135537037: protocadherin-18-like isoform X1 [K16499]
- 135545888: protocadherin-18-like isoform X1 [K16499]
- pcdh12 (135545959): (RefSeq) protocadherin-12 [K16499]
- 135546933: protocadherin-17-like [K16499]
- 135505145: protocadherin-15-like [K16500]
- 135511025: protocadherin-15-like [K16500]
- 135511400: protocadherin-15-like [K16500]
- 135523828: protocadherin-15-like [K16500]
- fat1a (135506788): (RefSeq) LOW QUALITY PROTEIN: protocadherin Fat 1a [K16506]
- 135507774: protocadherin Fat 1-like isoform X1 [K16506]
- 135543701: protocadherin Fat 3 [K16506]
- fat1b (135544967): (RefSeq) protocadherin Fat 1 [K16506]
- 135546636: LOW QUALITY PROTEIN: protocadherin Fat 3-like [K16506]
- 135553119: protocadherin Fat 3-like isoform X1 [K16506]
- dchs2 (135506686): (RefSeq) LOW QUALITY PROTEIN: protocadherin-23 [K16507]
- 135544020: LOW QUALITY PROTEIN: protocadherin-16-like [K16507]
- dchs1b (135553396): (RefSeq) protocadherin-16 [K16507]
- 135526460: protocadherin Fat 4-like [K16669]
- 135545942: protocadherin Fat 4-like [K16669]
- 135550892: Wilms tumor protein 1-interacting protein homolog [K16682]
- nf2b (135544074): merlin [K16684]
- nf2a (135545220): merlin [K16684]
- 135506171: rho-associated protein kinase 2-like isoform X1 [K17388; EC 2.7.11.39]
- 135508079: rho-associated protein kinase 2-like isoform X1 [K17388; EC 2.7.11.39]
- 135525742: rho-associated protein kinase 2-like [K17388; EC 2.7.11.39]
- 135557144: rho-associated protein kinase 2-like [K17388; EC 2.7.11.39]
- 135543500: actin-related protein 3-like [K18584]
- shoc2 (135535383): leucine-rich repeat protein SHOC2 [K19613]
- 135506067: ankyrin repeat domain-containing protein 6-like isoform X1 [K21435]
- ankrd6a (135507353): LOW QUALITY PROTEIN: ankyrin repeat domain-containing protein 6 [K21435]
- ush1c (135509586): harmonin [K21877]
- 135556642: harmonin [K21877]
- 135525102: pre-mRNA splicing regulator USH1G-like [K21878]
- tmc4 (135520658): transmembrane channel-like protein 7 [K21988]
- 135554685: transmembrane channel-like protein 6 [K21988]
- cdh26.2 (135504643): (RefSeq) cadherin-like protein 26 isoform X1 [K22658]
- 135504645: cadherin-like protein 26 [K22658]
- 135527991: cadherin-like protein 26 [K22658]
- 135517153: catenin delta-2-like [K23491]
- 135515007: LHFPL tetraspan subfamily member 3 protein [K23893]
- lhfpl2a (135518096): LHFPL tetraspan subfamily member 2a protein [K23893]
- 135539591: LHFPL tetraspan subfamily member 4 protein-like [K23893]
- 135506938: transmembrane inner ear expressed protein [K23907]
- tmie (135558201): transmembrane inner ear expressed protein [K23907]
- 135507791: protocadherin-8-like [K28835]
- 135518888: protocadherin-8-like [K28835]
- 135521103: protocadherin-8-like [K28835]
- 135546934: protocadherin-8-like [K28835]
- 135546935: protocadherin-8-like [K28835]
- 135558218: protocadherin-8-like [K28835]
- 135526277: protocadherin beta-15-like [K28836]
- 135526389: protocadherin-10-like isoform X1 [K28836]
- 135536652: protocadherin-10-like isoform X1 [K28836]
- 135545188: protocadherin beta-15-like [K28836]
- 135545890: protocadherin-10-like isoform X1 [K28836]
- 135550468: protocadherin-10-like [K28836]
- 135526551: protocadherin-19-like isoform X1 [K28837]
- 135545987: protocadherin-19-like isoform X1 [K28837]
- 135526742: protocadherin Fat 2-like [K28839]
- 135545485: LOW QUALITY PROTEIN: protocadherin Fat 2-like [K28839]

The pathway described above: Cadherin signaling - Oncorhynchus masou masou (cherry salmon)
KEGG pathway omm04519
